A KEGG organism pathway
Organism: Crocodylus porosus (Australian saltwater crocodile) (Eukaryotes > Animals > Reptiles > Crocodylia)
Derived from the reference map by orthology, which does not show that the pathway is active here.

[Reaction sequence 1 (genes listed for only part of it)]
1. [Protein]-L-serine + UDP-N-acetyl-D-galactosamine => Tn antigen. UDP-N-acetyl-D-galactosamine + [Protein]-L-serine <=> UDP + Tn antigen (R05907, EC 2.4.1.41). Catalysed by polypeptide N-acetylgalactosaminyltransferase: GALNT18 (109321179), GALNT16 (109321383), 109315963, GALNT3 (109322532), GALNT13 (109322552), GALNTL6 (109309750), GALNT7 (109309753), GALNT10 (109309866), GALNT5 (109323049), GALNT15 (109310429), GALNT17 (109317047), GALNT12 (109311175), GALNT9 (109312749), GALNT14 (109319071), GALNT2 (109319109), GALNT11 (109306791), GALNT1 (109313912).
2. Tn antigen => Thomsen-Friedenreich antigen. UDP-D-galactose + Tn antigen <=> UDP + Thomsen-Friedenreich antigen (R05908, EC 2.4.1.122). Catalysed by glycoprotein-N-acetylgalactosamine 3-beta-galactosyltransferase: C1GALT1 (109309104), 109324423; C1GALT1-specific chaperone 1: C1GALT1C1 (109313572).
3. Thomsen-Friedenreich antigen => (Gal)1 (GalNAc)1 (GlcNAc)1 (Ser/Thr)1. UDP-N-acetyl-D-glucosamine + Thomsen-Friedenreich antigen <=> UDP + G00025 (R05912, EC 2.4.1.102). Catalysed by beta-1,3-galactosyl-O-glycosyl-glycoprotein beta-1,6-N-acetylglucosaminyltransferase: GCNT1 (109323663); N-acetylglucosaminyltransferase 3, mucin type: GCNT3 (109308754); beta-1,6-N-acetylglucosaminyltransferase 4: GCNT4 (109308027).
4. From the product of step 1: Tn antigen => (GalNAc)1 (GlcNAc)1 (Ser/Thr)1. Reaction R05909. No gene is listed for this step.
5. (GalNAc)1 (GlcNAc)1 (Ser/Thr)1 => (GalNAc)1 (GlcNAc)2 (Ser/Thr)1. UDP-N-acetyl-D-glucosamine + G00028 <=> UDP + G00029 (R05915, EC 2.4.1.148). Catalysed by N-acetylglucosaminyltransferase 3, mucin type: GCNT3.
6. From the product of step 1: Tn antigen => (GalNAc)1 (GlcNAc)1 (Ser/Thr)1. UDP-N-acetyl-D-glucosamine + Tn antigen <=> UDP + G00031 (R05910, EC 2.4.1.102). Catalysed by beta-1,3-galactosyl-O-glycosyl-glycoprotein beta-1,6-N-acetylglucosaminyltransferase: GCNT1.

[Further reactions]
- Tn antigen => Sialyl-Tn antigen. CMP-N-acetylneuraminate + Tn antigen <=> CMP + Sialyl-Tn antigen (R05911, EC 2.4.3.3). Catalysed by alpha-N-acetylgalactosaminide alpha-2,6-sialyltransferase (sialyltransferase 7A): ST6GALNAC1 (109315222).
- Thomsen-Friedenreich antigen => Sialyl T antigen. CMP-N-acetylneuraminate + Thomsen-Friedenreich antigen <=> CMP + Sialyl T antigen (R05913, EC 2.4.3.4). Catalysed by beta-galactoside alpha-2,3-sialyltransferase (sialyltransferase 4A): ST3GAL1 (109322138); beta-galactoside alpha-2,3-sialyltransferase (sialyltransferase 4B): ST3GAL2 (109310456).
- Sialyl T antigen => (Gal)1 (GalNAc)1 (Neu5Ac)2 (Ser/Thr)1. CMP-N-acetylneuraminate + Sialyl T antigen <=> CMP + G00027 (R05914, EC 2.4.3.3, 2.4.3.7). Catalysed by N-acetylgalactosaminide alpha-2,6-sialyltransferase (sialyltransferase 7C): ST6GALNAC3 (109307370); N-acetylgalactosaminide alpha-2,6-sialyltransferase (sialyltransferase 7D): ST6GALNAC4 (109313875); alpha-N-acetylgalactosaminide alpha-2,6-sialyltransferase (sialyltransferase 7A): ST6GALNAC1; alpha-N-acetylgalactosaminide alpha-2,6-sialyltransferase (sialyltransferase 7B): 109314908, ST6GALNAC2 (109315110).
- Thomsen-Friedenreich antigen => (Gal)1 (GalNAc)1 (Neu5Ac)1 (Ser/Thr)1. CMP-N-acetylneuraminate + Thomsen-Friedenreich antigen <=> CMP + G10794 (R12704, EC 2.4.3.3). Catalysed by alpha-N-acetylgalactosaminide alpha-2,6-sialyltransferase (sialyltransferase 7A): ST6GALNAC1; alpha-N-acetylgalactosaminide alpha-2,6-sialyltransferase (sialyltransferase 7B): 109314908, ST6GALNAC2.
- Thomsen-Friedenreich antigen => (Gal)1 (GalNAc)1 (GlcNAc)1 (Ser/Thr)1. UDP-N-acetyl-D-glucosamine + Thomsen-Friedenreich antigen <=> UDP + G13153 (R12705). Catalysed by beta-1,3-N-acetylglucosaminyltransferase 3: B3GNT3 (109318684).
- (GalNAc)1 (GlcNAc)1 (Ser/Thr)1 => (Gal)1 (GalNAc)1 (GlcNAc)1 (Ser/Thr)1. UDP-D-galactose + G00031 <=> UDP + G00032 (R07628, EC 2.4.1.-). Catalysed by beta-1,4-galactosyltransferase 5: B4GALT5 (109318737).

Name of this pathway: Mucin type O-glycan biosynthesis - Crocodylus porosus (Australian saltwater crocodile)
KEGG pathway cpoo00512
Class: Metabolism > Glycan biosynthesis and metabolism
